2-deoxy-D-ribose 1-phosphate degradation in Mycobacterium shigaense

Class: Carbohydrate degradation. Proteins placed by automatic annotation (unreviewed entries).

Sub-pathway: D-glyceraldehyde 3-phosphate and acetaldehyde from 2-deoxy-alpha-D-ribose 1-phosphate
Step 2 of 2: deoxyribose-phosphate aldolase (EC 4.1.2.4). Genes: deoC (MSG_00696, A0A1Z4ED32)
  2-deoxy-D-ribose 5-phosphate = D-glyceraldehyde 3-phosphate + acetaldehyde [RHEA:12821]
